Glycine biosynthesis in Candidatus Accumulibacter phosphatis

Class: Amino-acid biosynthesis. Proteins placed by automatic annotation (unreviewed entries).

Sub-pathway: glycine from L-serine
Step 1 of 1: glycine hydroxymethyltransferase (EC 2.1.2.1). Genes: glyA (ACCUM_3964, A0A5S4EMZ0)
  (6R)-5,10-methylene-5,6,7,8-tetrahydrofolate + glycine + H2O = (6S)-5,6,7,8-tetrahydrofolate + L-serine [RHEA:15481]
